Pathway: Citrate cycle (TCA cycle) - Paraphotobacterium marinum
KEGG pathway pmai00020
Organism: Paraphotobacterium marinum (Prokaryotes > Bacteria > other Gammaproteobacteria > Paraphotobacterium)
Projected from a reference pathway through KEGG orthologs, so not all of it need apply to this organism.
Class: Metabolism > Carbohydrate metabolism

Citrate cycle, second carbon oxidation, 2-oxoglutarate => oxaloacetate (module M00011, complete in this genome):
Step 1: 2-Oxoglutarate + Enzyme N6-(lipoyl)lysine => [Dihydrolipoyllysine-residue succinyltransferase] S-succinyldihydrolipoyllysine. 2-Oxoglutarate + Thiamin diphosphate <=> 3-Carboxy-1-hydroxypropyl-ThPP + CO2 (R00621, EC 1.2.4.2). Catalysed by 2-oxoglutarate dehydrogenase E1 component: sucA (CF386_05765). Then: 3-Carboxy-1-hydroxypropyl-ThPP + Enzyme N6-(lipoyl)lysine <=> [Dihydrolipoyllysine-residue succinyltransferase] S-succinyldihydrolipoyllysine + Thiamin diphosphate (R03316, EC 1.2.4.2). Catalysed by 2-oxoglutarate dehydrogenase E1 component: sucA. Alternatively: 2-Oxoglutarate + Enzyme N6-(lipoyl)lysine <=> [Dihydrolipoyllysine-residue succinyltransferase] S-succinyldihydrolipoyllysine + CO2 (R01700, EC 1.2.4.2). Catalysed by 2-oxoglutarate dehydrogenase E1 component: sucA.
Step 2: [Dihydrolipoyllysine-residue succinyltransferase] S-succinyldihydrolipoyllysine <=> Succinyl-CoA + Enzyme N6-(dihydrolipoyl)lysine. Succinyl-CoA + Enzyme N6-(dihydrolipoyl)lysine <=> CoA + [Dihydrolipoyllysine-residue succinyltransferase] S-succinyldihydrolipoyllysine (R02570, EC 2.3.1.61). Catalysed by 2-oxoglutarate dehydrogenase E2 component (dihydrolipoamide succinyltransferase): CF386_05770.
Step 3: Enzyme N6-(dihydrolipoyl)lysine <=> Enzyme N6-(lipoyl)lysine. Enzyme N6-(dihydrolipoyl)lysine + NAD+ <=> Enzyme N6-(lipoyl)lysine + NADH + H+ (R07618, EC 1.8.1.4). Catalysed by dihydrolipoyl dehydrogenase: lpdA (CF386_02005).
Step 4: Succinyl-CoA <=> Succinate. ATP + Succinate + CoA <=> ADP + Orthophosphate + Succinyl-CoA (R00405, EC 6.2.1.5). Catalysed by succinyl-CoA synthetase alpha subunit: CF386_05780; succinyl-CoA synthetase beta subunit: CF386_05775.
Step 5: Succinate <=> Fumarate. Quinone + Succinate <=> Hydroquinone + Fumarate (R02164, EC 1.3.5.1). Catalysed by succinate dehydrogenase flavoprotein subunit: CF386_05755; succinate dehydrogenase iron-sulfur subunit: sdhB (CF386_05760); succinate dehydrogenase cytochrome b subunit: sdhC (CF386_05745); succinate dehydrogenase membrane anchor subunit: sdhD (CF386_05750).
Step 6: Fumarate <=> (S)-Malate. (S)-Malate <=> Fumarate + H2O (R01082, EC 4.2.1.2). Catalysed by fumarate hydratase, class I: CF386_06240; fumarate hydratase, class II: fumC (CF386_08280), fumC (CF386_10380).
Step 7: (S)-Malate => Oxaloacetate. (S)-Malate + NAD+ <=> Oxaloacetate + NADH + H+ (R00342, EC 1.1.1.37). Catalysed by malate dehydrogenase: CF386_04240. Alternatively: (S)-Malate + Quinone <=> Oxaloacetate + Hydroquinone (R00361, EC 1.1.5.4). Catalysed by malate dehydrogenase (quinone): mqo (CF386_10370).

Pyruvate oxidation, pyruvate => acetyl-CoA (module M00307, complete in this genome):
Step 1: Pyruvate + Thiamin diphosphate => 2-(alpha-Hydroxyethyl)thiamine diphosphate. Pyruvate + Thiamin diphosphate <=> 2-(alpha-Hydroxyethyl)thiamine diphosphate + CO2 (R00014, EC 1.2.4.1). Catalysed by pyruvate dehydrogenase E1 component: aceE (CF386_02015).
Step 2: 2-(alpha-Hydroxyethyl)thiamine diphosphate + Enzyme N6-(lipoyl)lysine <=> [Dihydrolipoyllysine-residue acetyltransferase] S-acetyldihydrolipoyllysine + Thiamin diphosphate (R03270, EC 1.2.4.1). Catalysed by pyruvate dehydrogenase E1 component: aceE.
Step 3: [Dihydrolipoyllysine-residue acetyltransferase] S-acetyldihydrolipoyllysine <=> Acetyl-CoA + Enzyme N6-(dihydrolipoyl)lysine. Acetyl-CoA + Enzyme N6-(dihydrolipoyl)lysine <=> CoA + [Dihydrolipoyllysine-residue acetyltransferase] S-acetyldihydrolipoyllysine (R02569, EC 2.3.1.12). Catalysed by pyruvate dehydrogenase E2 component (dihydrolipoyllysine-residue acetyltransferase): aceF (CF386_02010).
  Alternative to steps 1-3: Pyruvate => Acetyl-CoA. Pyruvate + CoA + NAD+ <=> Acetyl-CoA + CO2 + NADH + H+ (R00209, EC 1.2.1.104). Catalysed by pyruvate dehydrogenase E1 component: aceE; dihydrolipoyl dehydrogenase: lpdA; pyruvate dehydrogenase E2 component (dihydrolipoyllysine-residue acetyltransferase): aceF. Alternatively: 2 Reduced ferredoxin + Acetyl-CoA + CO2 + 2 H+ <=> 2 Oxidized ferredoxin + Pyruvate + CoA (R01196, EC 1.2.7.1). Catalysed by pyruvate-ferredoxin/flavodoxin oxidoreductase: nifJ (CF386_00990). Alternatively: Pyruvate + CoA + Oxidized flavodoxin <=> Acetyl-CoA + CO2 + Reduced flavodoxin (R10866, EC 1.2.8.1). Catalysed by pyruvate-ferredoxin/flavodoxin oxidoreductase: nifJ.
Step 4: Enzyme N6-(dihydrolipoyl)lysine <=> Enzyme N6-(lipoyl)lysine. Reaction R07618 (lpdA), as in step 3 of module M00011.

Citrate cycle (TCA cycle, Krebs cycle) (module M00009, partly present):
Step 1: Acetyl-CoA + Oxaloacetate <=> Citrate. Reaction R00351. No gene is listed for this step.
Step 2: Citrate <=> Isocitrate. Reaction R01325 then R01900 or R01324. No gene is listed for this step.
Step 3: Isocitrate => 2-Oxoglutarate. Isocitrate + NADP+ <=> Oxalosuccinate + NADPH + H+ (R01899, EC 1.1.1.42). Catalysed by isocitrate dehydrogenase: CF386_00590. Then: Oxalosuccinate <=> 2-Oxoglutarate + CO2 (R00268, EC 1.1.1.42). Catalysed by isocitrate dehydrogenase: CF386_00590. Alternatively: Isocitrate + NADP+ <=> 2-Oxoglutarate + CO2 + NADPH + H+ (R00267, EC 1.1.1.42). Catalysed by isocitrate dehydrogenase: CF386_00590.
Step 4: 2-Oxoglutarate + Enzyme N6-(lipoyl)lysine => [Dihydrolipoyllysine-residue succinyltransferase] S-succinyldihydrolipoyllysine. Reaction R00621 (sucA), as in step 1 of module M00011. Then: Reaction R03316 (sucA), as in step 1 of module M00011. Alternatively: Reaction R01700 (sucA), as in step 1 of module M00011.
Step 5: [Dihydrolipoyllysine-residue succinyltransferase] S-succinyldihydrolipoyllysine <=> Succinyl-CoA + Enzyme N6-(dihydrolipoyl)lysine. Reaction R02570 (CF386_05770), as in step 2 of module M00011.
Step 6: Enzyme N6-(dihydrolipoyl)lysine <=> Enzyme N6-(lipoyl)lysine. Reaction R07618 (lpdA), as in step 3 of module M00011.
Step 7: Succinyl-CoA <=> Succinate. Reaction R00405 (CF386_05780, CF386_05775), as in step 4 of module M00011.
Step 8: Succinate <=> Fumarate. Reaction R02164 (CF386_05755, sdhB, sdhC, sdhD), as in step 5 of module M00011.
Step 9: Fumarate <=> (S)-Malate. Reaction R01082 (CF386_06240, fumC), as in step 6 of module M00011.
Step 10: (S)-Malate => Oxaloacetate. Reaction R00342 (CF386_04240), as in step 7 of module M00011. Alternatively: Reaction R00361 (mqo), as in step 7 of module M00011.

Further reactions:
  Oxaloacetate => Phosphoenolpyruvate. ATP + Oxaloacetate <=> ADP + Phosphoenolpyruvate + CO2 (R00341, EC 4.1.1.49). Catalysed by phosphoenolpyruvate carboxykinase (ATP): pckA (CF386_03645).

Modules complete in this genome:
  Citrate cycle, second carbon oxidation, 2-oxoglutarate => oxaloacetate (M00011)
  Pyruvate oxidation, pyruvate => acetyl-CoA (M00307)
